# Protein homeostasis > ubiquitin-proteasome system > 26S proteasome > regulation

Organism: Citrus clementina
Source: MapMan bin assignment (PLAZA 5.0)

Protein homeostasis > ubiquitin-proteasome system > 26S proteasome > regulation > regulatory protein (PTRE1) (2):
- LOC18038717 (probable proteasome inhibitor)
- LOC18045978 (probable proteasome inhibitor)

Identifier: 19.2.5.3
Parent bin: Protein homeostasis > ubiquitin-proteasome system > 26S proteasome
Child terms with annotated genes: Protein homeostasis > ubiquitin-proteasome system > 26S proteasome > regulation > regulatory protein (PTRE1) (2)
